One subsystem of EMBL GEMs Salinibacter ruber DSM 13855 DSM 13855 M31, a genome-scale metabolic model of Salinibacter ruber DSM 13855 DSM 13855 M31: 4 reactions and 4 genes.
The model file names no subsystems; reactions are grouped by the subsystem or pathway that their identifiers have in BiGG, VMH, KEGG or MetaCyc, so a group may be only a fragment of its pathway.

1. Glycolate oxidase, EC 1.1.3.15
   Glycolate + O2 -> Glyoxylate + Hydrogen peroxide  (cytosol)
   Genes: YP_446052.1

2. Glyoxylate oxidase
   Glyoxylate + H2O + NAD+ -> 2 H+ + NADH + Oxalate  (cytosol)
   Genes: YP_445353.1 or YP_445580.1

3. Serine-glyoxilate aminotransferase, EC 2.6.1.45
   Glyoxylate + L-Serine <-> Glycine + Hydroxypyruvate  (cytosol)

4. Glycine oxidase, EC 1.4.3.19, 1.4.3.3
   Glycine + H2O + O2 -> Glyoxylate + Hydrogen peroxide + Ammonium  (cytosol)
   Genes: YP_445497.1

Genes: YP_445353.1, YP_445580.1, YP_446052.1, YP_445497.1

Subsystem: Glyoxylate and dicarboxylate metabolism